N(7)-methylguanine-tRNA biosynthesis in Peribacillus deserti

Class: tRNA modification. Proteins placed by automatic annotation (unreviewed entries).

Member: tRNA (guanine(46)-N(7))-methyltransferase (EC 2.1.1.33). Genes: trmB (CUU66_02180, A0A2N5MAU9)
  guanosine(46) in tRNA + S-adenosyl-L-methionine = N(7)-methylguanosine(46) in tRNA + S-adenosyl-L-homocysteine [RHEA:42708]
